A KEGG organism pathway
Organism: Lynx rufus (bobcat) (Eukaryotes > Animals > Mammals > Carnivora)
The steps and any description are KEGG's general ones. This genome's genes are matched to them by orthology.

## Interactions and regulation (reference wiring, genes placed by orthology)
APP binds NAE1 and APBB1.
APP inhibits GAPDH/124512036 [GAPDH]/124526662 [GAPDH].
MAPT inhibits NDUFV1 group (NDUFV1, NDUFV2, NDUFV3, NDUFA1, NDUFA2, NDUFA3, COXFA4L2, COXFA4, NDUFA5, NDUFA6, NDUFA7, NDUFA8, NDUFA9, NDUFA10, NDUFAB1, NDUFA11, NDUFA12, NDUFA13, NDUFB1, NDUFB2, NDUFB3, NDUFB4, NDUFB5, NDUFB6, NDUFB7, NDUFB8, NDUFB9, NDUFB10, NDUFB11, NDUFS1, NDUFS2, NDUFS3, NDUFS4, NDUFS5, NDUFS6, NDUFS7, NDUFS8, NDUFC1, NDUFC2, 124510032 [NDUFA1], 124512297 [NDUFA3], 124508253 [NDUFA4], 124519347 [NDUFB1], 124526583 [NDUFB1], 124503965 [NDUFS8]).
Manganese(2+) inhibits SDHA group (SDHA, SDHB, SDHC, SDHD).
RTN4/124505275 [RTN3]/124505276 [RTN3] inhibits BACE1/BACE2.
Hg inhibits MME.
The complex of APOE + LPL activates LRP1.
Amyloid beta protein 40/Amyloid beta protein 42 activates PPID.
Amyloid beta protein 40/Amyloid beta protein 42 inhibits COX7A2L group (COX7A2L, 124502989 [COX4], 124511555 [COX4], 124508402 [COX5A], 124517058 [COX5A], 124504128 [COX5B], 124507384 [COX5B], 124524100 [COX5B], 124524625 [COX5B], 124517694 [COX6A], 124518229 [COX6A], 124511220 [COX6B], 124513787 [COX6B], 124527729 [COX6B], 124519000 [COX6C], 124508046 [COX7A], 124511756 [COX7A], 124528785 [COX7A], 124509547 [COX7B], 124519930 [COX7B], 124518695 [COX7C], 124505060 [COX8]) and HSD17B10.
PPID activates VDAC1 group (VDAC1, VDAC2, VDAC3, SLC25A6, SLC25A5, SLC25A4, SLC25A31, PPIF, 124505439 [VDAC1], 124517976 [SLC25A4S]).
124501505 [CYC] group (124501505 [CYC], 124502126 [CYC], 124514186 [CYC], 124524650 [CYC], 124526642 [CYC], 124526919 [CYC]) activates CASP9.
CASP9 activates CASP3.
APAF1 activates CASP9.
Amyloid beta protein 40/Amyloid beta protein 42 activates FAS/TNFRSF1A, CHRM1 group (CHRM1, CHRM3, CHRM5, GRM5), AGER, GRIN1 group (GRIN1, GRIN2A, GRIN2B, GRIN2C, GRIN2D), CACNA1C group (CACNA1C, CACNA1D, CACNA1F, CACNA1S) and 124517412 [CHRNA7].
Amyloid beta protein 40/Amyloid beta protein 42 indirectly activates DKK1/DKK2/DKK4.
CHRM1 group activates 124528694 [GNAQ].
124528694 [GNAQ] activates PLCB4 group (PLCB4, PLCB1, PLCB3, PLCB2).
PLCB4 group activates D-myo-Inositol 1,4,5-trisphosphate.
D-myo-Inositol 1,4,5-trisphosphate activates ITPR1/ITPR2/ITPR3.
FAS/TNFRSF1A activates FADD.
FADD activates CASP8.
CASP8 activates BID and CASP3.
DKK1/DKK2/DKK4 inhibits WNT1 group (WNT1, WNT2B, WNT2, WNT3, WNT3A, WNT4, WNT5B, WNT5A, WNT6, WNT7B, WNT7A, WNT8B, WNT8A, WNT9B, WNT9A, WNT10B, WNT10A, WNT11, WNT16).
WNT1 group activates the complex of LRP6/LRP5 + FZD7 group (FZD7, FZD1, FZD2, FZD3, FZD4, FZD8, FZD5, FZD6, FZD9, FZD10).
The complex of LRP6/LRP5 + FZD7 group activates DVL1/DVL2/DVL3.
DVL1/DVL2/DVL3 inhibits GSK3B.
GSK3B activates MAPT by phosphorylation.
GSK3B inhibits CTNNB1 by phosphorylation.
MAPT inhibits TUBA1A group (TUBA1A, TUBAL3, TUBA8, 124501003 [TUBA], 124501592 [TUBA], 124510016 [TUBA], 124515504 [TUBA], 124516496 [TUBA], 124519869 [TUBA], 124519870 [TUBA], 124519871 [TUBA]) and TUBB1 group (TUBB1, TUBB6, TUBB4B, TUBB4A, TUBB2A, TUBB, 124510783 [TUBB], 124528698 [TUBB]).
AGER activates NOX1/CYBB/NOX4 and HRAS/KRAS/NRAS.
HRAS/KRAS/NRAS activates ARAF/BRAF/RAF1.
ARAF/BRAF/RAF1 activates MAP2K1/MAP2K2 by phosphorylation.
MAP2K1/MAP2K2 activates MAPK3/MAPK1 by phosphorylation.
NOX1/CYBB/NOX4 activates Superoxide.
Superoxide activates RELA/NFKB1.
RELA/NFKB1 induces expression of NOS2, PTGS2, TNF, IL6, IL1A/IL1B and CSF1.
Calcium cation activates PPP3CB group (PPP3CB, PPP3CA, PPP3CC, PPP3R2, PPP3R1), NOS1, CAPN1/CAPN2 and CALM2 group (CALM2, CALML4, CALM3, CALM1, CALML6, 124502502 [CALM], 124502628 [CALM]).
Calcium cation indirectly activates MAPK3/MAPK1.
MAPK3/MAPK1 activates CASP3.
CALM2 group activates PPP3CB group.
PPP3CB group activates BAD by dephosphorylation.
PPP3CB group activates GSK3B.
GSK3B activates ARAF/BRAF/RAF1 and MAP2K1/MAP2K2 by phosphorylation.
NOS1 activates Nitric oxide.
CAPN1/CAPN2 activates CDK5R1.
PSEN1/PSEN2 activates RYR3 and ITPR1/ITPR2/ITPR3.
PSEN1/PSEN2 inhibits EIF2AK3 and ERN1.
PSEN1/PSEN2 indirectly inhibits ATF6.
EIF2AK3 activates EIF2S1.
EIF2S1 activates ATF4.
ATF4 induces expression of DDIT3.
ERN1 activates XBP1.
ERN1 binds TRAF2.
TRAF2 activates MAP3K5.
MAP3K5 activates MAP2K7 by phosphorylation.
MAP2K7 activates MAPK8/MAPK9/MAPK10 by phosphorylation.
ATF6 induces expression of XBP1 and DDIT3.
Amyloid beta protein 40/Amyloid beta protein 42 inhibits the complex of PSMA6 group (PSMA6, PSMA2, PSMA4, PSMA5, PSMA1, PSMA3, PSMB6, PSMB7, PSMB3, PSMB2, PSMB1, PSMB4) + PSMC1 group (PSMC1, PSMC4, PSMC6, PSMC3, PSMC5, PSMD2, PSMD1, PSMD3, PSMD9, PSMD12, PSMD11, PSMD6, PSMD7, PSMD13, PSMD4, PSMD14, PSMD8, ADRM1, 124529145 [SHFM1]).
124504970 [CASP12] activates CASP3.
Zinc cation activates GSK3B.
Amyloid beta protein 40/Amyloid beta protein 42 activates MAP3K5.
Fe2+ activates CDK5.
CDK5 activates GSK3B.
CDK5 activates MAPT by phosphorylation.
CDK5R1 activates MAPT by phosphorylation.
CASP3 activates MAPT.
CASP7 activates MAPT.
PSEN1 activates GSK3B.
GSK3B inhibits KIF5B group (KIF5B, KIF5A, KIF5C, KLC2, KLC3, KLC1, KLC4) by phosphorylation.
[Protein]-N(epsilon)-(carboxymethyl)lysine/[Protein]-N(epsilon)-(carboxyethyl)lysine/[Protein]-pyrraline activates AGER.
TNF activates TNFRSF1A.
INS activates INSR.
INSR activates IRS1 group (IRS1, IRS2, IRS4, 124519412 [IRS3]) by phosphorylation.
IRS1 group activates PIK3CD group (PIK3CD, PIK3CB, PIK3CA, PIK3R3, PIK3R1, PIK3R2).
PIK3CD group activates Phosphatidylinositol-3,4,5-trisphosphate.
Phosphatidylinositol-3,4,5-trisphosphate activates AKT3/AKT2/AKT1.
EIF2AK2 inhibits IRS1 group by phosphorylation.
MAPK8/MAPK9/MAPK10 inhibits IRS1 group by phosphorylation.
CHUK/IKBKB/IKBKG inhibits IRS1 group by phosphorylation.
MTOR inhibits the complex of ULK1/ULK2 + ATG13 + RB1CC1 + ATG101 by phosphorylation.
The complex of PIK3R4 + PIK3C3 + ATG14 + NRBF2 activates 1-Phosphatidyl-1D-myo-inositol 3-phosphate.
1-Phosphatidyl-1D-myo-inositol 3-phosphate activates WIPI2.

## Genes
GAPDH (124501586): glyceraldehyde 3-phosphate dehydrogenase (phosphorylating) [K00134; EC 1.2.1.12]
124512036: glyceraldehyde 3-phosphate dehydrogenase (phosphorylating) [K00134; EC 1.2.1.12]
124526662: glyceraldehyde 3-phosphate dehydrogenase (phosphorylating) [K00134; EC 1.2.1.12]
WNT2B (124514758): protein Wnt-2b [K00182]
WNT2 (124524767): protein Wnt-2 [K00182]
SDHA (124522872): succinate dehydrogenase (ubiquinone) flavoprotein subunit [K00234; EC 1.3.5.1]
SDHB (124514664): succinate dehydrogenase (ubiquinone) iron-sulfur subunit [K00235; EC 1.3.5.1]
SDHC (124521884): succinate dehydrogenase (ubiquinone) cytochrome b560 subunit [K00236]
SDHD (124504884): succinate dehydrogenase (ubiquinone) membrane anchor subunit [K00237]
WNT3 (124512838): proto-oncogene Wnt-3 [K00312]
WNT3A (124520203): protein Wnt-3a [K00312]
WNT4 (124514394): protein Wnt-4 [K00408]
124511280: ubiquinol-cytochrome c reductase iron-sulfur subunit [K00411; EC 7.1.1.8]
124507882: ubiquinol-cytochrome c reductase cytochrome c1 subunit [K00413]
124524327: ubiquinol-cytochrome c reductase core subunit 1 [K00414]
124517891: ubiquinol-cytochrome c reductase core subunit 2 [K00415]
124515169: ubiquinol-cytochrome c reductase subunit 6 [K00416]
124516526: ubiquinol-cytochrome c reductase subunit 7 [K00417]
124519064: ubiquinol-cytochrome c reductase subunit 7 [K00417]
124527054: ubiquinol-cytochrome c reductase subunit 7 [K00417]
124524210: ubiquinol-cytochrome c reductase subunit 8 [K00418]
124518256: ubiquinol-cytochrome c reductase subunit 9 [K00419]
124507647: ubiquinol-cytochrome c reductase subunit 10 [K00420]
124527690: ubiquinol-cytochrome c reductase subunit 10 [K00420]
WNT5B (124502605): protein Wnt-5b [K00444]
WNT5A (124524797): protein Wnt-5a [K00444]
WNT6 (124514572): protein Wnt-6 [K00445]
WNT7B (124501047): protein Wnt-7b [K00572]
WNT7A (124522850): protein Wnt-7a [K00572]
WNT8B (124506283): protein Wnt-8b [K00714]
WNT8A (124509477): protein Wnt-8a [K00714]
PIK3C3 (124517564): phosphatidylinositol 3-kinase [K00914; EC 2.7.1.137]
PIK3CD (124514827): phosphatidylinositol-4,5-bisphosphate 3-kinase catalytic subunit alpha/beta/delta [K00922; EC 2.7.1.153]
PIK3CB (124525968): phosphatidylinositol-4,5-bisphosphate 3-kinase catalytic subunit alpha/beta/delta [K00922; EC 2.7.1.153]
PIK3CA (124527077): phosphatidylinositol-4,5-bisphosphate 3-kinase catalytic subunit alpha/beta/delta [K00922; EC 2.7.1.153]
LPL (124520965): lipoprotein lipase [K01059; EC 3.1.1.34]
WNT9B (124512797): protein Wnt-9b [K01064]
WNT9A (124520256): protein Wnt-9a [K01064]
WNT10B (124500979): protein Wnt-10b [K01357]
WNT10A (124514501): LOW QUALITY PROTEIN: protein Wnt-10a-like [K01357]
CAPN1 (124504804): calpain-1 [K01367; EC 3.4.22.52]
WNT11 (124504623): protein Wnt-11 [K01384]
MME (124526753): neprilysin [K01389; EC 3.4.24.11]
IDE (124506994): insulysin [K01408; EC 3.4.24.56]
WNT16 (124523223): protein Wnt-16 [K01558]
APAF1 (124502711): apoptotic protease-activating factor [K02084]
APC (124519809): adenomatous polyposis coli protein isoform X1 [K02085]
APC2 (124527684): adenomatous polyposis coli protein 2-like isoform X1 [K02085]
CDK5 (124523528): cyclin-dependent-like kinase 5 [K02090; EC 2.7.11.22]
CTNNB1 (124526000): catenin beta 1 [K02105]
ATP5PB (124515059): F-type H+-transporting ATPase subunit b [K02127]
ATP5MC2 (124501914): F-type H+-transporting ATPase subunit c [K02128]
ATP5MC1 (124512888): F-type H+-transporting ATPase subunit c [K02128]
124513322: F-type H+-transporting ATPase subunit c [K02128]
124515934: F-type H+-transporting ATPase subunit c [K02128]
ATP5MC3 (124516065): F-type H+-transporting ATPase subunit c [K02128]
124523907: F-type H+-transporting ATPase subunit c [K02128]
124524065: F-type H+-transporting ATPase subunit c [K02128]
ATP5PF (124526176): F-type H+-transporting ATPase subunit 6 [K02131]
ATP5F1A (124517091): F-type H+-transporting ATPase subunit alpha [K02132]
ATP5F1B (124501695): F-type H+-transporting ATPase subunit beta [K02133; EC 7.1.2.2]
ATP5F1D (124527673): F-type H+-transporting ATPase subunit delta [K02134]
ATP5F1E (124502930): F-type H+-transporting ATPase subunit epsilon [K02135]
ATP5F1C (124501452): F-type H+-transporting ATPase subunit gamma [K02136]
ATP5PO (124526773): F-type H+-transporting ATPase subunit O [K02137]
ATP5PD (124513435): F-type H+-transporting ATPase subunit d [K02138]
AXIN1 (124525491): axin-1 isoform X1 [K02157]
BAD (124505120): Bcl-2-antagonist of cell death [K02158]
DKK1 (124518674): dickkopf-related protein 1 [K02165]
DKK2 (124520016): dickkopf-related protein 2 [K02165]
DKK4 (124520591): dickkopf-related protein 4 [K02165]
124502502: calmodulin-like protein 3 [K02183]
124502628: calmodulin-like [K02183]
CALM2 (124503379): calmodulin-1 [K02183]
CALML4 (124508455): LOW QUALITY PROTEIN: calmodulin-like protein 4 [K02183]
CALM3 (124510996): calmodulin-1 [K02183]
CALM1 (124512578): calmodulin-1 [K02183]
CALML6 (124514424): LOW QUALITY PROTEIN: calmodulin-like protein 6 [K02183]
CASP3 (124520277): caspase 3 [K02187; EC 3.4.22.56]
FZD2 (124522257): frizzled-2 [K02235]
124502989: cytochrome c oxidase subunit 4 [K02263]
124511555: cytochrome c oxidase subunit 4 [K02263]
124508402: cytochrome c oxidase subunit 5a [K02264]
124517058: cytochrome c oxidase subunit 5a [K02264]
124504128: cytochrome c oxidase subunit 5b [K02265]
124507384: cytochrome c oxidase subunit 5b [K02265]
124524100: cytochrome c oxidase subunit 5b [K02265]
124524625: cytochrome c oxidase subunit 5b [K02265]
124517694: cytochrome c oxidase subunit 6a [K02266]
124518229: cytochrome c oxidase subunit 6a [K02266]
124511220: cytochrome c oxidase subunit 6b [K02267]
124513787: cytochrome c oxidase subunit 6b [K02267]
124527729: cytochrome c oxidase subunit 6b [K02267]
124519000: cytochrome c oxidase subunit 6c [K02268]
COX7A2L (124503487): cytochrome c oxidase subunit 7a [K02270]
124508046: cytochrome c oxidase subunit 7a [K02270]
124511756: cytochrome c oxidase subunit 7a [K02270]
124528785: cytochrome c oxidase subunit 7a [K02270]
124509547: cytochrome c oxidase subunit 7b [K02271]
124519930: cytochrome c oxidase subunit 7b [K02271]
124518695: cytochrome c oxidase subunit 7c [K02272]
124505060: cytochrome c oxidase subunit 8 [K02273]
FZD3 (124520701): frizzled-3 [K02329]
DVL1 (124514972): segment polarity protein dishevelled homolog DVL-1 isoform X1 [K02353]
DVL2 (124519481): segment polarity protein dishevelled homolog DVL-2 isoform X1 [K02353]
DVL3 (124526346): segment polarity protein dishevelled homolog DVL-3 [K02353]
FZD4 (124505762): frizzled-4 [K02354]
FADD (124505197): FAS-associated death domain protein [K02373]
FZD8 (124501774): LOW QUALITY PROTEIN: frizzled-8-like [K02375]
FZD5 (124515634): frizzled-5 [K02375]
FZD6 (124519080): frizzled-6 [K02376]
FZD7 (124516209): frizzled-7 [K02432]
FZD1 (124524898): frizzled-1 [K02432]
NFKB1 (124520800): nuclear factor NF-kappa-B p105 subunit [K02580]
PIK3R3 (124514527): phosphoinositide-3-kinase regulatory subunit alpha/beta/delta [K02649]
PIK3R1 (124517840): phosphoinositide-3-kinase regulatory subunit alpha/beta/delta [K02649]
PIK3R2 (124523730): phosphoinositide-3-kinase regulatory subunit alpha/beta/delta [K02649]
PSMA1 (124505725): 20S proteasome subunit alpha 6 [K02725; EC 3.4.25.1]
PSMA2 (124524454): 20S proteasome subunit alpha 2 [K02726; EC 3.4.25.1]
PSMA3 (124512153): 20S proteasome subunit alpha 7 [K02727; EC 3.4.25.1]
PSMA4 (124527857): 20S proteasome subunit alpha 3 [K02728; EC 3.4.25.1]
PSMA5 (124515503): 20S proteasome subunit alpha 5 [K02729; EC 3.4.25.1]
PSMA6 (124508911): 20S proteasome subunit alpha 1 [K02730; EC 3.4.25.1]
PSMB1 (124527834): 20S proteasome subunit beta 6 [K02732; EC 3.4.25.1]
PSMB2 (124516262): 20S proteasome subunit beta 4 [K02734; EC 3.4.25.1]
PSMB3 (124513305): 20S proteasome subunit beta 3 [K02735; EC 3.4.25.1]
PSMB4 (124515047): 20S proteasome subunit beta 7 [K02736; EC 3.4.25.1]
PSMB6 (124519525): 20S proteasome subunit beta 1 [K02738; EC 3.4.25.1]
PSMB7 (124504022): 20S proteasome subunit beta 2 [K02739; EC 3.4.25.1]
HRAS (124527565): GTPase HRas [K02833]
FZD9 (124519329): frizzled-9 [K02842]
FZD10 (124522028): frizzled-10 [K02842]
PSMD2 (124526391): 26S proteasome regulatory subunit N1 [K03028]
PSMD4 (124515944): 26S proteasome regulatory subunit N10 [K03029]
PSMD14 (124515408): 26S proteasome regulatory subunit N11 [K03030]
PSMD8 (124511164): 26S proteasome regulatory subunit N12 [K03031]
PSMD1 (124515227): 26S proteasome regulatory subunit N2 [K03032]
PSMD3 (124513335): 26S proteasome regulatory subunit N3 [K03033]
PSMD12 (124513504): 26S proteasome regulatory subunit N5 [K03035]
PSMD11 (124513068): 26S proteasome regulatory subunit N6 [K03036]
PSMD6 (124523117): 26S proteasome regulatory subunit N7 [K03037]
PSMD7 (124511450): 26S proteasome regulatory subunit N8 [K03038]
PSMD13 (124527538): 26S proteasome regulatory subunit N9 [K03039]
PSMC1 (124512580): 26S proteasome regulatory subunit T2 [K03062]
PSMC4 (124511123): 26S proteasome regulatory subunit T3 [K03063]
PSMC6 (124512188): 26S proteasome regulatory subunit T4 [K03064]
PSMC3 (124505730): 26S proteasome regulatory subunit T5 [K03065]
PSMC5 (124513540): 26S proteasome regulatory subunit T6 [K03066]
LRP6 (124501748): low-density lipoprotein receptor-related protein 6 [K03068]
LRP5 (124504910): low-density lipoprotein receptor-related protein 5 [K03068]
FRAT1 (124507027): proto-oncogene FRAT1-like [K03069]
GSK3B (124526728): glycogen synthase kinase-3 beta isoform X1 [K03083; EC 2.7.11.26]
FRAT2 (124507028): GSK-3-binding protein FRAT2-like [K03096]
CSNK2A1 (124503095): casein kinase II subunit alpha isoform X1 [K03097; EC 2.7.11.1]
CSNK2A2 (124511350): casein kinase II subunit alpha' isoform X1 [K03097; EC 2.7.11.1]
CSNK2B (124528406): casein kinase II subunit beta [K03115]
TNF (124528979): tumor necrosis factor superfamily, member 2 [K03156]
TNFRSF1A (124501088): tumor necrosis factor receptor superfamily member 1A [K03158]
TRAF2 (124522349): TNF receptor-associated factor 2 [K03173; EC 2.3.2.27]
WNT1 (124501222): proto-oncogene Wnt-1 [K03209]
EIF2S1 (124512103): translation initiation factor 2 subunit 1 [K03237]
CAPN2 (124510321): calpain-2 [K03853; EC 3.4.22.53]
NDUFS1 (124515180): NADH dehydrogenase (ubiquinone) Fe-S protein 1 [K03934; EC 7.1.1.2]
NDUFS2 (124521733): NADH dehydrogenase (ubiquinone) Fe-S protein 2 [K03935; EC 7.1.1.2]
NDUFS3 (124505065): NADH dehydrogenase (ubiquinone) Fe-S protein 3 [K03936; EC 7.1.1.2]
NDUFS4 (124521666): NADH dehydrogenase (ubiquinone) Fe-S protein 4 [K03937]
NDUFS5 (124516036): NADH dehydrogenase (ubiquinone) Fe-S protein 5 [K03938]
NDUFS6 (124522696): NADH dehydrogenase (ubiquinone) Fe-S protein 6 [K03939]
NDUFS7 (124527707): NADH dehydrogenase (ubiquinone) Fe-S protein 7 [K03940; EC 7.1.1.2]
124503965: NADH dehydrogenase (ubiquinone) Fe-S protein 8 [K03941; EC 7.1.1.2]
NDUFS8 (124505638): NADH dehydrogenase (ubiquinone) Fe-S protein 8 [K03941; EC 7.1.1.2]
NDUFV1 (124505706): NADH dehydrogenase (ubiquinone) flavoprotein 1 [K03942; EC 7.1.1.2]
NDUFV2 (124519802): NADH dehydrogenase (ubiquinone) flavoprotein 2 [K03943; EC 7.1.1.2]
NDUFV3 (124526774): NADH dehydrogenase (ubiquinone) flavoprotein 3 [K03944]
124510032: NADH dehydrogenase (ubiquinone) 1 alpha subcomplex subunit 1 [K03945]
NDUFA1 (124513969): NADH dehydrogenase (ubiquinone) 1 alpha subcomplex subunit 1 [K03945]
NDUFA2 (124516576): NADH dehydrogenase (ubiquinone) 1 alpha subcomplex subunit 2 [K03946]
124512297: NADH dehydrogenase (ubiquinone) 1 alpha subcomplex subunit 3 [K03947]
NDUFA3 (124527777): NADH dehydrogenase (ubiquinone) 1 alpha subcomplex subunit 3 [K03947]
COXFA4L2 (124502709): NADH dehydrogenase (ubiquinone) 1 alpha subcomplex subunit 4 [K03948]
124508253: NADH dehydrogenase (ubiquinone) 1 alpha subcomplex subunit 4 [K03948]
COXFA4 (124524642): NADH dehydrogenase (ubiquinone) 1 alpha subcomplex subunit 4 [K03948]
NDUFA5 (124524545): NADH dehydrogenase (ubiquinone) 1 alpha subcomplex subunit 5 [K03949]
NDUFA6 (124502296): NADH dehydrogenase (ubiquinone) 1 alpha subcomplex subunit 6 [K03950]
NDUFA7 (124524664): NADH dehydrogenase (ubiquinone) 1 alpha subcomplex subunit 7 [K03951]
NDUFA8 (124503746): NADH dehydrogenase (ubiquinone) 1 alpha subcomplex subunit 8 [K03952]
NDUFA9 (124502213): NADH dehydrogenase (ubiquinone) 1 alpha subcomplex subunit 9 [K03953]
NDUFA10 (124515286): NADH dehydrogenase (ubiquinone) 1 alpha subcomplex subunit 10 [K03954]
NDUFAB1 (124517953): NADH dehydrogenase (ubiquinone) 1 alpha/beta subcomplex 1, acyl-carrier protein [K03955]
NDUFA11 (124524785): NADH dehydrogenase (ubiquinone) 1 alpha subcomplex subunit 11 [K03956]
NDUFB1 (124512565): NADH dehydrogenase (ubiquinone) 1 beta subcomplex subunit 1 [K03957]
124519347: NADH dehydrogenase (ubiquinone) 1 beta subcomplex subunit 1 [K03957]
124526583: NADH dehydrogenase (ubiquinone) 1 beta subcomplex subunit 1 [K03957]
NDUFB2 (124524697): NADH dehydrogenase (ubiquinone) 1 beta subcomplex subunit 2 [K03958]
NDUFB3 (124516293): NADH dehydrogenase (ubiquinone) 1 beta subcomplex subunit 3 [K03959]
NDUFB4 (124526562): NADH dehydrogenase (ubiquinone) 1 beta subcomplex subunit 4 [K03960]
NDUFB5 (124526916): NADH dehydrogenase (ubiquinone) 1 beta subcomplex subunit 5 [K03961]
NDUFB6 (124501244): NADH dehydrogenase (ubiquinone) 1 beta subcomplex subunit 6 [K03962]
NDUFB7 (124523245): NADH dehydrogenase (ubiquinone) 1 beta subcomplex subunit 7 [K03963]
NDUFB8 (124507064): NADH dehydrogenase (ubiquinone) 1 beta subcomplex subunit 8 [K03964]
NDUFB9 (124507793): NADH dehydrogenase (ubiquinone) 1 beta subcomplex subunit 9 [K03965]
NDUFB10 (124525555): NADH dehydrogenase (ubiquinone) 1 beta subcomplex subunit 10 [K03966]
NDUFC1 (124520430): NADH dehydrogenase (ubiquinone) 1 subunit C1 [K03967]
NDUFC2 (124506127): NADH dehydrogenase (ubiquinone) 1 subunit C2 [K03968]
CHRM1 (124506424): muscarinic acetylcholine receptor M1 [K04129]
CHRM3 (124518672): muscarinic acetylcholine receptor M3 [K04131]
CHRM5 (124508738): muscarinic acetylcholine receptor M5 [K04133]
PPP3CB (124506908): serine/threonine-protein phosphatase 2B catalytic subunit [K04348; EC 3.1.3.16]
PPP3CA (124519949): serine/threonine-protein phosphatase 2B catalytic subunit [K04348; EC 3.1.3.16]
PPP3CC (124521006): serine/threonine-protein phosphatase 2B catalytic subunit [K04348; EC 3.1.3.16]
BRAF (124524722): serine/threonine-protein kinase B-raf isoform X1 [K04365; EC 2.7.11.1]
RAF1 (124523760): RAF proto-oncogene serine/threonine-protein kinase isoform X1 [K04366; EC 2.7.11.1]
MAP2K1 (124508471): dual specificity mitogen-activated protein kinase kinase 1 [K04368; EC 2.7.12.2]
MAP2K2 (124524782): dual specificity mitogen-activated protein kinase kinase 2 isoform X1 [K04369; EC 2.7.12.2]
MAPK3 (124517731): mitogen-activated protein kinase 3 isoform X1 [K04371; EC 2.7.11.24]
MAPK1 (124519861): mitogen-activated protein kinase 1 [K04371; EC 2.7.11.24]
ATF4 (124502100): cyclic AMP-dependent transcription factor ATF-4 [K04374]
MAPT (124513561): microtubule-associated protein tau isoform X1 [K04380]
IL1A (124503031): interleukin 1 alpha [K04383]
AXIN2 (124513498): axin-2 [K04385]
FAS (124518681): tumor necrosis factor receptor superfamily member 6 [K04390]
CASP7 (124507150): caspase 7 [K04397; EC 3.4.22.60]
CASP8 (124515468): caspase 8 [K04398; EC 3.4.22.61]
CASP9 (124514692): caspase 9 [K04399; EC 3.4.22.62]
MAP3K5 (124528854): mitogen-activated protein kinase kinase kinase 5 isoform X1 [K04426; EC 2.7.11.25]
MAP2K7 (124523965): dual specificity mitogen-activated protein kinase kinase 7 isoform X1 [K04431; EC 2.7.12.2]
MAPK8 (124506951): mitogen-activated protein kinase 8 isoform X1 [K04440; EC 2.7.11.24]
MAPK9 (124514653): mitogen-activated protein kinase 9 isoform X1 [K04440; EC 2.7.11.24]
MAPK10 (124520648): mitogen-activated protein kinase 10 isoform X1 [K04440; EC 2.7.11.24]
DDIT3 (124501398): DNA damage-inducible transcript 3 [K04452]
AKT3 (124510270): RAC-gamma serine/threonine-protein kinase isoform X1 [K04456; EC 2.7.11.1]
AKT2 (124511119): RAC-beta serine/threonine-protein kinase [K04456; EC 2.7.11.1]
AKT1 (124512474): RAC-alpha serine/threonine-protein kinase [K04456; EC 2.7.11.1]
CHUK (124507057): inhibitor of nuclear factor kappa-B kinase subunit alpha isoform X1 [K04467; EC 2.7.11.10]
PSEN1 (124512055): presenilin-1 isoform X1 [K04505; EC 3.4.23.-]
IL1B (124503033): interleukin 1 beta [K04519]
APP (124526224): amyloid beta A4 protein [K04520]
BACE1 (124505653): beta-site APP-cleaving enzyme 1 (memapsin 2) [K04521; EC 3.4.23.46]
PSEN2 (124510287): presenilin 2 [K04522; EC 3.4.23.-]
APOE (124510796): apolipoprotein E [K04524]
INS (124527868): insulin [K04526]
INSR (124523268): insulin receptor [K04527; EC 2.7.10.1]
SNCA (124520376): alpha-synuclein [K04528]
APBB1 (124506370): amyloid beta A4 precursor protein-binding family B member 1 [K04529]
NAE1 (124511367): NEDD8-activating enzyme E1 regulatory subunit [K04532]
LRP1 (124501108): low-density lipoprotein receptor-related protein 1 (alpha-2-macroglobulin receptor) [K04550]
GRM5 (124506270): metabotropic glutamate receptor 5 [K04604]
124528694: guanine nucleotide-binding protein G(q) subunit alpha [K04634]
BID (124501306): BH3 interacting domain death agonist [K04726]
RELA (124504954): transcription factor p65 [K04735]
124504970: caspase 12 [K04741; EC 3.4.22.-]
124517412: nicotinic acetylcholine receptor alpha-7 [K04809]
CACNA1C (124501399): voltage-dependent calcium channel L type alpha-1C [K04850]
CACNA1D (124522821): voltage-dependent calcium channel L type alpha-1D [K04851]
CACNA1F (124509536): voltage-dependent calcium channel L type alpha-1F [K04853]
CACNA1S (124510409): voltage-dependent calcium channel L type alpha-1S [K04857]
ITPR1 (124522957): inositol 1,4,5-triphosphate receptor type 1 [K04958]
ITPR2 (124501326): inositol 1,4,5-triphosphate receptor type 2 [K04959]
ITPR3 (124528059): inositol 1,4,5-triphosphate receptor type 3 [K04960]
RYR3 (124508737): ryanodine receptor 3 [K04963]
GRIN1 (124522398): glutamate receptor ionotropic, NMDA 1 [K05208]
GRIN2A (124517962): glutamate receptor ionotropic, NMDA 2A [K05209]
GRIN2B (124502547): glutamate receptor ionotropic, NMDA 2B [K05210]
GRIN2C (124513155): glutamate receptor ionotropic, NMDA 2C [K05211]
GRIN2D (124510950): glutamate receptor ionotropic, NMDA 2D [K05212]
IL6 (124524718): interleukin 6 [K05405]
CSF1 (124515520): macrophage colony-stimulating factor 1 [K05453]
ATP2A3 (124512936): P-type Ca2+ transporter type 2A [K05853; EC 7.2.2.10]
ATP2A1 (124517693): P-type Ca2+ transporter type 2A [K05853; EC 7.2.2.10]
ATP2A2 (124518303): P-type Ca2+ transporter type 2A [K05853; EC 7.2.2.10]
PLCB4 (124503791): phosphatidylinositol phospholipase C, beta [K05858; EC 3.1.4.11]
PLCB1 (124503878): phosphatidylinositol phospholipase C, beta [K05858; EC 3.1.4.11]
PLCB3 (124505119): phosphatidylinositol phospholipase C, beta [K05858; EC 3.1.4.11]
PLCB2 (124508712): phosphatidylinositol phospholipase C, beta [K05858; EC 3.1.4.11]
124505439: voltage-dependent anion channel protein 1 [K05862]
VDAC1 (124515603): voltage-dependent anion channel protein 1 [K05862]
SLC25A6 (124509313): solute carrier family 25 (mitochondrial adenine nucleotide translocator), member 4/5/6/31 [K05863]
SLC25A5 (124513873): solute carrier family 25 (mitochondrial adenine nucleotide translocator), member 4/5/6/31 [K05863]
124517976: solute carrier family 25 (mitochondrial adenine nucleotide translocator), member 4/5/6/31 [K05863]
SLC25A4 (124520964): solute carrier family 25 (mitochondrial adenine nucleotide translocator), member 4/5/6/31 [K05863]
SLC25A31 (124520991): solute carrier family 25 (mitochondrial adenine nucleotide translocator), member 4/5/6/31 [K05863]
PPID (124520259): peptidyl-prolyl isomerase D [K05864; EC 5.2.1.8]
ADAM17 (124503705): disintegrin and metalloproteinase domain-containing protein 17 [K06059; EC 3.4.24.86]
PSENEN (124511217): presenilin enhancer 2 [K06170]
NCSTN (124521767): nicastrin [K06171]
APH1A (124515774): gamma-secretase subunit APH-1A [K06172]
PPP3R2 (124502506): serine/threonine-protein phosphatase 2B regulatory subunit [K06268]
PPP3R1 (124504103): serine/threonine-protein phosphatase 2B regulatory subunit [K06268]
ADRM1 (124503808): 26S proteasome regulatory subunit N13 [K06691]
PSMD9 (124518396): 26S proteasome regulatory subunit N4 [K06693]
ADAM10 (124508550): disintegrin and metalloproteinase domain-containing protein 10 [K06704; EC 3.4.24.81]
IRS2 (124513679): insulin receptor substrate 2 [K07187]
MTOR (124514798): serine/threonine-protein kinase mTOR [K07203; EC 2.7.11.1]
IKBKB (124521298): inhibitor of nuclear factor kappa-B kinase subunit beta isoform X1 [K07209; EC 2.7.11.10]
IKBKG (124525847): NF-kappa-B essential modulator isoform X1 [K07210]
TUBA1A (124501002): tubulin alpha-1A chain [K07374]
124501003: tubulin alpha-1C chain [K07374]
TUBAL3 (124501242): tubulin alpha chain-like 3 [K07374]
124501592: tubulin alpha-1B chain [K07374]
TUBA8 (124502307): tubulin alpha-8 chain [K07374]
124510016: LOW QUALITY PROTEIN: tubulin alpha-8 chain-like [K07374]
124515504: tubulin alpha-1A chain-like [K07374]
124516496: tubulin alpha-4A chain isoform X1 [K07374]
124519869: tubulin alpha-3 chain [K07374]
124519870: tubulin alpha-3 chain [K07374]
124519871: tubulin alpha-3 chain [K07374]
TUBB1 (124502929): tubulin beta-1 chain-like [K07375]
124510783: uncharacterized protein LOC124510783 [K07375]
TUBB6 (124519836): tubulin beta-5 chain [K07375]
TUBB4B (124522402): tubulin beta-4B chain [K07375]
TUBB4A (124524579): tubulin beta-4A chain [K07375]
TUBB2A (124528641): tubulin beta-2A chain [K07375]
124528698: tubulin beta-2B chain [K07375]
TUBB (124529300): tubulin beta chain [K07375]
BACE2 (124526676): beta-site APP-cleaving enzyme 2 (memapsin 1) [K07747; EC 3.4.23.45]
KRAS (124502703): GTPase KRas [K07827]
NRAS (124516245): GTPase NRas [K07828]
NOX1 (124509574): NADPH oxidase 1 [K08008]
ULK2 (124519653): serine/threonine-protein kinase ULK2 isoform X1 [K08269; EC 2.7.11.1]
ATG13 (124504650): autophagy-related protein 13 [K08331]
PIK3R4 (124526108): phosphoinositide 3-kinase regulatory subunit 4 [K08333; EC 2.7.11.1]
HSD17B10 (124522283): 3-hydroxyacyl-CoA dehydrogenase / 3-hydroxy-2-methylbutyryl-CoA dehydrogenase [K08683; EC 1.1.1.35, 1.1.1.178]
124501505: cytochrome c [K08738]
124502126: cytochrome c [K08738]
124514186: cytochrome c [K08738]
124524650: cytochrome c [K08738]
124526642: cytochrome c [K08738]
124526919: cytochrome c [K08738]
ARAF (124509491): serine/threonine-protein kinase A-Raf [K08845; EC 2.7.11.1]
ERN1 (124513530): serine/threonine-protein kinase/endoribonuclease IRE1 [K08852; EC 2.7.11.1, 3.1.26.-]
EIF2AK3 (124503015): eukaryotic translation initiation factor 2-alpha kinase 3 [K08860; EC 2.7.11.1]
CSNK1A1 (124521535): casein kinase I isoform X1 [K08957; EC 2.7.11.1]
CSNK1E (124501259): casein kinase I isoform X1 [K08960; EC 2.7.11.1]
XBP1 (124518371): LOW QUALITY PROTEIN: uncharacterized protein LOC124518371 [K09027]
ATF6 (124509907): cyclic AMP-dependent transcription factor ATF-6 alpha isoform X1 [K09054]
PPIF (124506936): peptidyl-prolyl isomerase F (cyclophilin D) [K09565; EC 5.2.1.8]
KIF5B (124501091): kinesin-1 heavy chain [K10396; EC 5.6.1.3]
KIF5A (124501687): kinesin heavy chain isoform X1 [K10396; EC 5.6.1.3]
KIF5C (124516395): kinesin heavy chain [K10396; EC 5.6.1.3]
KLC2 (124504994): kinesin light chain 2 [K10407]
KLC3 (124511024): kinesin light chain 3 [K10407]
KLC1 (124512483): kinesin light chain 1 isoform X1 [K10407]
KLC4 (124528078): kinesin light chain 4 [K10407]
124529145: 26S proteasome complex subunit SEM1-like [K10881]
NDUFB11 (124509484): NADH dehydrogenase (ubiquinone) 1 beta subcomplex subunit 11 [K11351]
NDUFA12 (124502397): NADH dehydrogenase (ubiquinone) 1 alpha subcomplex subunit 12 [K11352]
NDUFA13 (124524688): NADH dehydrogenase (ubiquinone) 1 alpha subcomplex subunit 13 [K11353]
CDK5R1 (124513070): cyclin-dependent kinase 5 activator 1 [K11716]
PTGS2 (124510169): prostaglandin-endoperoxide synthase 2 [K11987; EC 1.14.99.1]
NOS1 (124518489): nitric-oxide synthase, brain [K13240; EC 1.14.13.39]
NOS2 (124513041): nitric-oxide synthase, inducible [K13241; EC 1.14.13.39]
SLC39A1 (124521842): zinc transporter ZIP1 [K14709]
SLC39A3 (124524813): zinc transporter ZIP3 [K14709]
SLC39A4 (124507508): solute carrier family 39 (zinc transporter), member 4 [K14710]
SLC39A5 (124501275): solute carrier family 39 (zinc transporter), member 5 [K14711]
SLC39A6 (124517585): solute carrier family 39 (zinc transporter), member 6 [K14712]
SLC39A7 (124528138): solute carrier family 39 (zinc transporter), member 7 [K14713]
SLC39A8 (124520368): solute carrier family 39 (zinc transporter), member 8 [K14714]
SLC39A9 (124512076): solute carrier family 39 (zinc transporter), member 9 [K14715]
SLC39A10 (124514558): solute carrier family 39 (zinc transporter), member 10 [K14716]
SLC39A11 (124513465): solute carrier family 39 (zinc transporter), member 11 [K14717]
SLC39A13 (124505465): solute carrier family 39 (zinc transporter), member 13 [K14719]
SLC39A14 (124520877): solute carrier family 39 (zinc transporter), member 14 [K14720]
VDAC2 (124506927): voltage-dependent anion channel protein 2 [K15040]
VDAC3 (124520533): voltage-dependent anion channel protein 3 [K15041]
IRS1 (124516592): insulin receptor substrate 1 [K16172]
EIF2AK2 (124503410): interferon-induced, double-stranded RNA-activated protein kinase-like [K16195; EC 2.7.11.1]
124519412: insulin receptor substrate 3 [K17445]
IRS4 (124513799): insulin receptor substrate 4 [K17446]
RB1CC1 (124507640): RB1-inducible coiled-coil protein 1 [K17589]
ATG14 (124512167): beclin 1-associated autophagy-related key regulator [K17889]
WIPI2 (124519163): WD repeat domain phosphoinositide-interacting protein 2 isoform X1 [K17908]
AMBRA1 (124506277): activating molecule in BECN1-regulated autophagy protein 1 [K17985]
AGER (124529037): advanced glycosylation end product-specific receptor-like isoform X1 [K19722]
ATG101 (124502028): autophagy-related protein 101 [K19730]
RTN4 (124503187): reticulon-4-like isoform X1 [K20720]
124505275: reticulon-3-like [K20723]
124505276: reticulon-3 [K20723]
MCU (124506896): calcium uniporter protein, mitochondrial [K20858]
NRBF2 (124506842): nuclear receptor-binding factor 2 [K21246]
ULK1 (124527799): serine/threonine-protein kinase ULK1 isoform X1 [K21357; EC 2.7.11.1]
SLC11A2 (124501711): natural resistance-associated macrophage protein 2 [K21398]
CYBB (124509440): NADPH oxidase 2 [K21421; EC 1.-.-.-]
NOX4 (124505686): NADPH oxidase 4 [K21423; EC 1.6.3.-]

The pathway described above: Alzheimer disease - Lynx rufus (bobcat)
KEGG pathway lruf05010
Class: Human Diseases > Neurodegenerative disease
